Galactose metabolism in Salinibacterium amurskyense DSM 16400
Subsystem of AGORA2 Salinibacterium amurskyense DSM 16400, a genome-scale metabolic model of Salinibacterium amurskyense DSM 16400, version 2.01. It holds 7 reactions and 12 genes.

reaction | equation | compartment | EC | gene rule | PMID
UTP-Glucose-1-Phosphate Uridylyltransferase | D-Glucose 1-phosphate + H+ + UTP <=> Diphosphate + UDPglucose | cytosol | 2.7.7.9 | CLV85_RS04685 | -
UDPglucose 4-Epimerase | UDPglucose <=> UDP-D-galactose(2-) | cytosol | 5.1.3.2 | CLV85_RS12110 or CLV85_RS04815 or CLV85_RS10705 or CLV85_RS04910 or CLV85_RS09115 | -
Galactose-1-Phosphate Uridylyltransferase | D-galactopyranose 1-phosphate + H+ + UTP <=> Diphosphate + UDP-D-galactose(2-) | cytosol | 2.7.7.10, 2.7.7.64 | CLV85_RS12105 | -
Galactitol-1-phosphate dehydrogenase | Galactitol 1-phosphate + NAD+ <=> H+ + NADH + D-Tagatose 6-phosphate | cytosol | 1.1.1.251 | CLV85_RS01545 | -
b-galactosidase | H2O + Lactose => D-Galactose + D-glucose | cytosol | 3.2.1.23 | CLV85_RS02885 | -
Galactokinase | ATP + D-Galactose => ADP + D-galactopyranose 1-phosphate + H+ | cytosol | 2.7.1.6 | CLV85_RS12100 or CLV85_RS04085 | -
Tagatose-bisphosphate aldolase | D-Tagatose 1,6-biphosphate <=> Dihydroxyacetone phosphate + Glyceraldehyde 3-phosphate | cytosol | 4.1.2.40 | CLV85_RS02340 | -

Genes: CLV85_RS12100, CLV85_RS04085, CLV85_RS12105, CLV85_RS04685, CLV85_RS01545, CLV85_RS02885, CLV85_RS02340, CLV85_RS12110, CLV85_RS04815, CLV85_RS10705, CLV85_RS04910, CLV85_RS09115